Pathway: Glutathione metabolism - Corynebacterium suranareeae
KEGG pathway csur00480
Organism: Corynebacterium suranareeae (Prokaryotes > Bacteria > Actinomycetota > Corynebacterium)
Derived from the reference map by orthology, which does not show that the pathway is active here.
Class: Metabolism > Metabolism of other amino acids

Reactions:
  L-Glutamate => gamma-L-Glutamyl-L-cysteine. ATP + L-Glutamate + L-Cysteine <=> ADP + Orthophosphate + gamma-L-Glutamyl-L-cysteine (R00894, EC 6.3.2.2). Catalysed by glutamate---cysteine ligase / carboxylate-amine ligase: N24_2831.
  5-Oxoproline => L-Glutamate. ATP + 5-Oxoproline + 2 H2O <=> ADP + Orthophosphate + L-Glutamate (R00251, EC 3.5.2.9). Catalysed by 5-oxoprolinase (ATP-hydrolysing) subunit A: N24_1123.
  Glutathione => Glutathione disulfide. Hydrogen peroxide + 2 Glutathione <=> Glutathione disulfide + 2 H2O (R00274, EC 1.11.1.9). Catalysed by glutathione peroxidase: N24_2674.
  Glutathione => Cys-Gly + L-Glutamate. Glutathione + H2O <=> Cys-Gly + L-Glutamate (R00494, EC 3.4.19.13). Catalysed by gamma-glutamyltranspeptidase / glutathione hydrolase: N24_1080.
  Cys-Gly => Glycine + L-Cysteine. Cys-Gly + H2O <=> L-Cysteine + Glycine (R00899, EC 3.4.11.1, 3.4.11.2). Catalysed by leucyl aminopeptidase: pepB (N24_2274); aminopeptidase N: pepN (N24_2504).
  Glutathione + L-Amino acid => (5-L-Glutamyl)-L-amino acid + Cys-Gly. Glutathione + L-Amino acid <=> Cys-Gly + (5-L-Glutamyl)-L-amino acid (R01262, EC 2.3.2.2). Catalysed by gamma-glutamyltranspeptidase / glutathione hydrolase: N24_1080.
  R-S-Glutathione => R-S-Cysteinylglycine + L-Glutamate. R-S-Glutathione + H2O <=> R-S-Cysteinylglycine + L-Glutamate (R03916, EC 2.3.2.2). Catalysed by gamma-glutamyltranspeptidase / glutathione hydrolase: N24_1080.
  R-S-Cysteinylglycine => S-Substituted L-cysteine + Glycine. R-S-Cysteinylglycine + H2O <=> S-Substituted L-cysteine + Glycine (R04951, EC 3.4.11.1, 3.4.11.2). Catalysed by leucyl aminopeptidase: pepB; aminopeptidase N: pepN.
  NADP+ => NADPH. Isocitrate + NADP+ <=> 2-Oxoglutarate + CO2 + NADPH + H+ (R00267, EC 1.1.1.42). Catalysed by isocitrate dehydrogenase: icd (N24_0798).
  NADP+ => NADPH. 6-Phospho-D-gluconate + NADP+ <=> D-Ribulose 5-phosphate + CO2 + NADPH + H+ (R01528, EC 1.1.1.44). Catalysed by 6-phosphogluconate dehydrogenase: gnd (N24_1543).
  NADP+ => NADPH. beta-D-Glucose 6-phosphate + NADP+ <=> D-Glucono-1,5-lactone 6-phosphate + NADPH + H+ (R02736, EC 1.1.1.363, 1.1.1.49). Catalysed by glucose-6-phosphate 1-dehydrogenase: zwf (N24_1660).
  Putrescine => Spermidine. S-Adenosylmethioninamine + Putrescine <=> 5'-Methylthioadenosine + Spermidine (R01920, EC 2.5.1.16). Catalysed by spermidine synthase: speE (N24_2785).
  Cadaverine => Aminopropylcadaverine. S-Adenosylmethioninamine + Cadaverine <=> 5'-Methylthioadenosine + Aminopropylcadaverine (R08359, EC 2.5.1.16). Catalysed by spermidine synthase: speE.
